Organism: Brucella pseudogrignonensis. Proteins placed by automatic annotation (unreviewed entries).

Sub-pathway: protoheme from protoporphyrin-IX
Step 1 of 1: protoporphyrin ferrochelatase (EC 4.98.1.1); coproporphyrin ferrochelatase (EC 4.99.1.9). Genes: hemH (CEV34_4390, A0A256G687), hemH (CEV34_2454, A0A256GGT6)
  heme b + 2 H(+) = protoporphyrin IX + Fe(2+) [RHEA:22584]
  Fe-coproporphyrin III + 2 H(+) = coproporphyrin III + Fe(2+) [RHEA:49572]

Pathway: protoheme biosynthesis (porphyrin-containing compound metabolism) in Brucella pseudogrignonensis.
